Organism: Medicago truncatula
Source: MapMan bin assignment (PLAZA 5.0)

Genes assigned to this bin (4):
Medtr7g075030, Medtr5g099310, Medtr8g036080, Medtr4g124430

MapMan bin: Vesicle trafficking > post-Golgi trafficking > coat protein recruiting > ARF-GTPase guanyl-nucleotide exchange > ARF-GEF factor (BIG)
Identifier: 22.3.2.2.2
Parent bin: Vesicle trafficking > post-Golgi trafficking > coat protein recruiting > ARF-GTPase guanyl-nucleotide exchange
